Glycerol degradation via glycerol kinase pathway in Anaerococcus prevotii DSM 20548

Class: Polyol metabolism. Proteins placed by automatic annotation (unreviewed entries).

Sub-pathway: sn-glycerol 3-phosphate from glycerol
Step 1 of 1: glycerol kinase (EC 2.7.1.30). Genes: glpK (Apre_1491, C7RE99)
  glycerol + ATP = sn-glycerol 3-phosphate + ADP + H(+) [RHEA:21644]
